A KEGG organism pathway
Organism: Aspergillus nidulans (Eukaryotes > Fungi > Ascomycetes > Eurotiomycetes)
Derived from the reference map by orthology, which does not show that the pathway is active here.

Reactions:
- (3S)-3-Hydroxyadipyl-CoA => 3-Oxoadipyl-CoA. (3S)-3-Hydroxyadipyl-CoA + NAD+ <=> 3-Oxoadipyl-CoA + NADH + H+ (R06941, EC 1.1.1.157). Catalysed by 3-hydroxybutyryl-CoA dehydrogenase: ANIA_07008.
- Phenylacetic acid => 2-Hydroxyphenylacetate. Phenylacetic acid + [Reduced NADPH---hemoprotein reductase] + Oxygen <=> 2-Hydroxyphenylacetate + [Oxidized NADPH---hemoprotein reductase] + H2O (R05487, EC 1.14.14.54). Catalysed by phenylacetate 2-hydroxylase: ANIA_08078.
- Phenylpyruvate <=> L-Phenylalanine. L-Phenylalanine + 2-Oxoglutarate <=> Phenylpyruvate + L-Glutamate (R00694, EC 2.6.1.1, 2.6.1.5, 2.6.1.57, 2.6.1.9). Catalysed by histidinol-phosphate aminotransferase: ANIA_00717; aromatic amino acid aminotransferase I / 2-aminoadipate transaminase: ANIA_04156, ANIA_06338; aspartate aminotransferase, cytoplasmic: ANIA_08709, ANIA_06048; aspartate aminotransferase, mitochondrial: ANIA_01993.
- Phenylpyruvate => 2-Hydroxyphenylacetate. Phenylpyruvate + Oxygen <=> 2-Hydroxyphenylacetate + CO2 (R01372, EC 1.13.11.27). Catalysed by 4-hydroxyphenylpyruvate dioxygenase: ANIA_01899.
- 2-Phenylacetamide => Phenylacetic acid. 2-Phenylacetamide + H2O <=> Phenylacetic acid + Ammonia (R02540, EC 3.5.1.4). Catalysed by amidase: ANIA_08303, ANIA_08777, ANIA_04195, ANIA_07037, ANIA_02662, ANIA_02879, ANIA_03355, ANIA_03957.
- L-Phenylalanine => trans-Cinnamate. L-Phenylalanine <=> trans-Cinnamate + Ammonia (R00697, EC 4.3.1.24). Catalysed by phenylalanine ammonia-lyase: ANIA_06075.
- L-Phenylalanine => 2-Phenylacetamide. L-Phenylalanine + Oxygen <=> 2-Phenylacetamide + CO2 (R00698, EC 1.11.1.21). Catalysed by catalase-peroxidase: ANIA_07388.
- L-Phenylalanine => Phenethylamine. L-Phenylalanine <=> Phenethylamine + CO2 (R00699, EC 4.1.1.28). Catalysed by aromatic-L-amino-acid/L-tryptophan decarboxylase: ANIA_10299.
- Phenethylamine <=> Phenylacetaldehyde. Phenethylamine + Oxygen + H2O <=> Phenylacetaldehyde + Ammonia + Hydrogen peroxide (R02613, EC 1.4.3.21, 1.4.3.4). Catalysed by monoamine oxidase: ANIA_02566, ANIA_03291; primary-amine oxidase: ANIA_07641, ANIA_08454, ANIA_02532, ANIA_01586, ANIA_05690, ANIA_06092.

The pathway described above: Phenylalanine metabolism - Aspergillus nidulans
KEGG pathway ani00360
Class: Metabolism > Amino acid metabolism
